Menaquinone biosynthesis in Actinorugispora endophytica

Class: Quinol/quinone metabolism. Proteins placed by automatic annotation (unreviewed entries).

Sub-pathway: menaquinol from 1,4-dihydroxy-2-naphthoate
Step 1 of 2: 1,4-dihydroxy-2-naphthoate polyprenyltransferase (EC 2.5.1.74). Genes: menA (EV190_108105, A0A4V3D8M7)
  an all-trans-polyprenyl diphosphate + 1,4-dihydroxy-2-naphthoate + H(+) = a 2-demethylmenaquinol + CO2 + diphosphate [RHEA:26478]
Step 2 of 2: demethylmenaquinone methyltransferase (EC 2.1.1.163). Genes: menG (EV190_13016, A0A4V3D6X3)
  a 2-demethylmenaquinol + S-adenosyl-L-methionine = a menaquinol + S-adenosyl-L-homocysteine + H(+) [RHEA:42640]

Not placed at a step:
Member: o-succinylbenzoate synthase (EC 4.2.1.113). Genes: menC (EV190_104190, A0A4R6V0H1)
  (1R,6R)-6-hydroxy-2-succinyl-cyclohexa-2,4-diene-1-carboxylate = 2-succinylbenzoate + H2O [RHEA:10196]
Member: 2-succinyl-5-enolpyruvyl-6-hydroxy-3-cyclohexene-1-carboxylic-acid synthase (EC 2.2.1.9). Genes: menD (EV190_104191, A0A4R6V3R6)
  isochorismate + 2-oxoglutarate + H(+) = 5-enolpyruvoyl-6-hydroxy-2-succinyl-cyclohex-3-ene-1-carboxylate + CO2 [RHEA:25593]
Member: 1,4-dihydroxy-2-naphthoyl-CoA synthase (EC 4.1.3.36). Genes: menB (EV190_104189, A0A4V3D8W5)
  2-succinylbenzoyl-CoA + H(+) = 1,4-dihydroxy-2-naphthoyl-CoA + H2O [RHEA:26562]
